# Cytoskeleton organisation > microtubular network > microtubule dynamics > microtubule (MT) plus-end-tracking > MT plus-end-tracking protein (GPT)

Organism: Miscanthus sinensis
Source: MapMan bin assignment (PLAZA 5.0)

Genes assigned to this bin (2):
- Misin03G276200
- Misin04G298800

Identifier: 20.1.5.1.2
Parent bin: Cytoskeleton organisation > microtubular network > microtubule dynamics > microtubule (MT) plus-end-tracking
